Putrescine biosynthesis I

Organism: Triticum turgidum
Source: Plant Reactome R-TTU-1119447; GO: obsolete putrescine biosynthetic process from arginine (GO:0033388)

Inferred computationally, by protein orthology, from the curated rice pathway; names of forms and residue numbers follow that pathway's proteins.

Parent pathway: Amine and polyamine biosynthesis

Steps:

(1) Arginine decarboxylase
Reaction: L-Arg → CO2 + AGM
Compartment: cytosol
Catalysed by: arginine decarboxylase, arginine decarboxylase activity (EC 4.1.1.19)
Where:
  L-Arg = L-argininium(1+)
  AGM = agmatinium(2+)
  arginine decarboxylase = any of Homologues of pyridoxal-dependent decarboxylase protein (LOC_OS06G04070.1), Homologues of pyridoxal-dependent decarboxylase protein (LOC_OS04G01690.1)
  Homologues of pyridoxal-dependent decarboxylase protein (LOC_OS06G04070.1) = any of TRITD4Av1G243920, TRITD7Av1G017940
  Homologues of pyridoxal-dependent decarboxylase protein (LOC_OS04G01690.1) = any of TRITD3Bv1G014150, TRITD0Uv1G003780
Leads on, in another pathway, to: Agmatine deiminase (in Putrescine biosynthesis II)

Genes (4): TRITD0Uv1G003780, TRITD3Bv1G014150, TRITD4Av1G243920, TRITD7Av1G017940